Organism: Ascidiaceihabitans donghaensis. Proteins placed by automatic annotation (unreviewed entries).

Sub-pathway: dimethylallyl diphosphate from (2E)-4-hydroxy-3-methylbutenyl diphosphate
Step 1 of 1: 4-hydroxy-3-methylbut-2-enyl diphosphate reductase (EC 1.17.7.4). Genes: ispH (ASD8599_03345, A0A2R8BHM4)
  dimethylallyl diphosphate + 2 oxidized [2Fe-2S]-[ferredoxin] + H2O = (2E)-4-hydroxy-3-methylbut-2-enyl diphosphate + 2 reduced [2Fe-2S]-[ferredoxin] + 2 H(+) [RHEA:24825]
  isopentenyl diphosphate + 2 oxidized [2Fe-2S]-[ferredoxin] + H2O = (2E)-4-hydroxy-3-methylbut-2-enyl diphosphate + 2 reduced [2Fe-2S]-[ferredoxin] + 2 H(+) [RHEA:24488]

Sub-pathway: dimethylallyl diphosphate from isopentenyl diphosphate
Step 1 of 1: isopentenyl-diphosphate Delta-isomerase (EC 5.3.3.2). Genes: idi (ASD8599_03858, A0A2R8BP83)
  isopentenyl diphosphate = dimethylallyl diphosphate [RHEA:23284]

Pathway: dimethylallyl diphosphate biosynthesis (isoprenoid biosynthesis) in Ascidiaceihabitans donghaensis.
